AGORA2 Leclercia adecarboxylata ATCC 23216 NBRC 102595: Biotin metabolism
Organism: Leclercia adecarboxylata ATCC 23216 NBRC 102595
7 reactions and 9 genes.
Reactions are grouped by the subsystem they have in other AGORA2 strains.

reaction | equation | compartment | EC | gene rule | PMID
8-amino-7-oxononanoate synthase | L-alanine + H+ + Pimeloyl-CoA <=> 8-Amino-7-oxononanoate + CO2 + CoA | cytoplasm | 2.3.1.47 | GLAD_RS04855 | -
adenosylmethionine-8-amino-7-oxononanoate transaminase | 8-Amino-7-oxononanoate + S-Adenosyl-L-methionine <=> S-Adenosyl-4-methylthio-2-oxobutanoate + 7,8-Diaminononanoate | cytoplasm | 2.6.1.62 | GLAD_RS04865 | -
dethiobiotin synthase | ATP + CO2 + 7,8-Diaminononanoate => ADP + Dethiobiotin + 3 H+ + phosphate | cytoplasm | 6.3.3.3 | GLAD_RS04845 or GLAD_RS01580 | -
Biotin synthase | S-Adenosyl-L-methionine + Dethiobiotin + Sulfur => Biotin + 5-Deoxyadenosine + H+ + L-methionine | cytoplasm | 2.8.1.6 | GLAD_RS04860 | -
Biotin sulfoxide reductase | d-biotin d-sulfoxide + H+ + NADH => Biotin + H2O + NAD+ | cytoplasm | 1.-.-.- | GLAD_RS10065 | -
Biotin sulfoxide reductase | d-biotin d-sulfoxide + H+ + NADPH => Biotin + H2O + NADP+ | cytoplasm | 1.-.-.- | GLAD_RS10065 | -
biotin-carboxyl-carrier-protein:carbon-dioxide ligase (ADP-forming) | Holocarboxylase (biotin covalent bound to Lys residue of apoC) + ATP + Bicarbonate => ADP + Carboxybiotin-carboxyl-carrier protein + H+ + phosphate | cytoplasm | - | unknown gene and GLAD_RS13135 and GLAD_RS13140 and GLAD_RS11975 | -